Organism: Acidianus sulfidivorans JP7. Proteins placed by automatic annotation (unreviewed entries).

Member: tRNA uracil 4-sulfurtransferase (EC 2.8.1.4). Genes: thiI (DFR86_01915, A0A2U9IKG5)
  [ThiI sulfur-carrier protein]-S-sulfanyl-L-cysteine + a uridine in tRNA + 2 reduced [2Fe-2S]-[ferredoxin] + ATP + H(+) = [ThiI sulfur-carrier protein]-L-cysteine + a 4-thiouridine in tRNA + 2 oxidized [2Fe-2S]-[ferredoxin] + AMP + diphosphate [RHEA:24176]
  [ThiS sulfur-carrier protein]-C-terminal Gly-Gly-AMP + S-sulfanyl-L-cysteinyl-[cysteine desulfurase] + AH2 = [ThiS sulfur-carrier protein]-C-terminal-Gly-aminoethanethioate + L-cysteinyl-[cysteine desulfurase] + A + AMP + 2 H(+) [RHEA:43340]
Member: sulfide-dependent adenosine diphosphate thiazole synthase (EC 2.4.2.59). Genes: thi4 (DFR86_05955, A0A2U9IMA3)
  hydrogen sulfide + glycine + NAD(+) = ADP-5-ethyl-4-methylthiazole-2-carboxylate + nicotinamide + 3 H2O + H(+) [RHEA:55704]

Pathway: thiamine diphosphate biosynthesis (cofactor biosynthesis) in Acidianus sulfidivorans JP7.
